Organism: Pseudomonas nabeulensis. Proteins placed by automatic annotation (unreviewed entries).

Sub-pathway: dUMP from dCTP (dUTP route)
Step 1 of 2: dCTP deaminase (EC 3.5.4.13). Genes: dcd (DYL61_11160, A0A4Z0B6I1)
  dCTP + H2O + H(+) = dUTP + NH4(+) [RHEA:22680]
Step 2 of 2: dUTP diphosphatase (EC 3.6.1.23). Genes: dut (DYL61_26625, A0A4Z0AL61)
  dUTP + H2O = dUMP + diphosphate + H(+) [RHEA:10248]

Pathway: dUMP biosynthesis (pyrimidine metabolism) in Pseudomonas nabeulensis.
